One subsystem of Gut microbiome atlas model msp_0508, a genome-scale metabolic model of unclassified Bacteroidales (metagenomic species pangenome msp_0508): 4 reactions.
The model file names no subsystems; reactions are grouped by the subsystem or pathway that their identifiers have in BiGG, VMH, KEGG or MetaCyc, so a group may be only a fragment of its pathway.

1. Acetyl-CoA:orthophosphate acetyltransferase, EC 2.3.1.8
   Phosphate + Acetyl-CoA + H+ ⇌ CoA + Acetylphosphate  (cytosol)

2. ATP:acetate phosphotransferase, EC 2.7.2.1, 2.7.2.15
   ADP + Acetylphosphate → ATP + Acetate + H+  (cytosol)

3. 3-Sulfoalanine carboxy-lyase, EC 4.1.1.15, 4.1.1.29
   H+ + L-Cysteate → CO2 + Taurine  (cytosol)

4. 3-Sulfino-L-alanine carboxy-lyase, EC 4.1.1.15, 4.1.1.29
   H+ + 3-Sulfinoalanine → CO2 + Hypotaurine  (cytosol)

Subsystem: Taurine and hypotaurine metabolism